Organism: Actinokineospora alba. Proteins placed by automatic annotation (unreviewed entries).

Sub-pathway: L-cysteine from L-homocysteine and L-serine
Step 1 of 2: cystathionine beta-synthase (EC 4.2.1.22). Genes: SAMN05192558_108143 (A0A1H0RVJ9)
  L-homocysteine + L-serine = L,L-cystathionine + H2O [RHEA:10112]

Pathway: L-cysteine biosynthesis (amino-acid biosynthesis) in Actinokineospora alba.
